Peptidyl-diphthamide biosynthesis in Panicum miliaceum

Class: Protein modification. Proteins placed by automatic annotation (unreviewed entries).

Member: 2-(3-amino-3-carboxypropyl)histidine synthase (EC 2.5.1.108). Genes: C2845_PM12G30760 (A0A3L6QIW2), C2845_PM11G22040 (A0A3L6RP68)
  L-histidyl-[translation elongation factor 2] + S-adenosyl-L-methionine = 2-[(3S)-amino-3-carboxypropyl]-L-histidyl-[translation elongation factor 2] + S-methyl-5'-thioadenosine + H(+) [RHEA:36783]
Member: diphthine methyl ester synthase (EC 2.1.1.314). Genes: C2845_PM01G15430 (A0A3L6THC0), C2845_PM01G15420 (A0A3L6TKN2)
  2-[(3S)-amino-3-carboxypropyl]-L-histidyl-[translation elongation factor 2] + 4 S-adenosyl-L-methionine = diphthine methyl ester-[translation elongation factor 2] + 4 S-adenosyl-L-homocysteine + 3 H(+) [RHEA:42652]
Other members. Genes: C2845_PM18G04760 (A0A3L6PIM7), C2845_PM14G20270 (A0A3L6PQG2), C2845_PM13G24830 (A0A3L6RGT6)
